Organism: Physcomitrium patens
Source: MapMan bin assignment (PLAZA 5.0)

Genes assigned to this bin (2):
- LOC112292680 (uncharacterized LOC112292680)
- LOC112286333 (uncharacterized LOC112286333)

MapMan bin: Protein modification > lipidation > glycophosphatidylinositol (GPI) anchor addition > GPI transamidase complex > component PIG-U
Identifier: 18.3.4.2.4
Parent bin: Protein modification > lipidation > glycophosphatidylinositol (GPI) anchor addition > GPI transamidase complex
